MapMan bin: Cell cycle organisation > mitosis and meiosis > meiotic recombination > meiotic crossover > class II interference-insensitive crossover pathway > MUS81-independent pathway > meiotic crossover formation factor (FANCD2)
Species: Dioscorea dumetorum
Database: MapMan bin assignment (PLAZA 5.0)
Identifier: 13.3.5.5.2.2.2
Parent bin: Cell cycle organisation > mitosis and meiosis > meiotic recombination > meiotic crossover > class II interference-insensitive crossover pathway > MUS81-independent pathway

Genes assigned to this bin (1):
- DDU693G0220
